# Multi-process regulation

Organism: Citrus clementina
Source: MapMan bin assignment (PLAZA 5.0)

Multi-process regulation > circadian clock system (30):
- LOC18031517 (protein TIME FOR COFFEE)
- LOC18032158 (protein REVEILLE 6)
- LOC18032595 (uncharacterized LOC18032595)
- LOC18033375 (protein LNK2)
- LOC18034060 (protein LNK1)
- LOC18034128 (two-component response regulator-like APRR7)
- LOC18034524 (U6 small nuclear RNA (adenine-(43)-N(6))-methyltransferase)
- LOC18034568 (protein XAP5 CIRCADIAN TIMEKEEPER)
- LOC18034936 (protein ELF4-LIKE 1)
- LOC18035661 (transcription factor LUX)
- LOC18036069 (ELF3-like protein 2)
- LOC18036222 (protein ELF4-LIKE 4)
- LOC18036237 (protein ELF4-LIKE 4)
- LOC18038517 (protein REVEILLE 8)
- LOC18039991 (two-component response regulator-like APRR7)
- LOC18043909 (transcription factor TCP7)
- LOC18044206 (protein EARLY FLOWERING 4)
- LOC18044744 (two-component response regulator-like APRR3)
- LOC18044829 (transcription factor TCP20)
- LOC18045931 (UPF0235 protein At5g63440)
- LOC18046109 (protein TIME FOR COFFEE)
- LOC18047298 (two-component response regulator-like APRR1)
- LOC18047565 (protein LHY)
- LOC18048245 (protein REVEILLE 3)
- LOC18049237 (two-component response regulator-like APRR3)
- LOC18050232 (two-component response regulator-like APRR5)
- LOC18050366 (protein ELF4-LIKE 4)
- LOC18051547 (WD repeat-containing protein LWD1)
- LOC18052960 (transcription factor TCP20)
- LOC18055108 (protein EARLY FLOWERING 3)

Multi-process regulation > TOR (Target Of Rapamycin) signalling (8):
- LOC18048640 (uncharacterized LOC18048640)
- LOC18044871 (serine/threonine-protein kinase AtPK2/AtPK19)
- LOC18033650 (serine/threonine-protein kinase TOR)
- LOC18041242 (programmed cell death protein 4)
- LOC18049478 (serine/threonine-protein kinase AtPK2/AtPK19)
- LOC18044590 (dual specificity protein kinase YAK1 homolog)
- LOC18038834 (regulatory-associated protein of TOR 1)
- LOC18032016 (protein LST8 homolog)

Multi-process regulation > UPR (Unfolded Protein Response) signalling (14):
LOC18031599, LOC18032892, LOC18036548, LOC18038639, LOC18040274, LOC18040433, LOC18041624, LOC18046901, LOC18050370, LOC18050716, LOC18051994, LOC18051995, LOC18052816, LOC18055726

Multi-process regulation > RAM (Regulation of Ace2 and Morphogenesis) signalling (13):
Ciclev10002624m.g LOC18032109 LOC18032809 LOC18040035 LOC18042463 LOC18045068 LOC18049330 LOC18050997 LOC18051133 LOC18051540 LOC18051546 LOC18055756 LOC18056077

Multi-process regulation > ppGpp (hyperphosphorylated guanylate) signalling (3):
- LOC18047700 (putative GTP diphosphokinase RSH1, chloroplastic)
- LOC18036320 (probable GTP diphosphokinase RSH2, chloroplastic)
- LOC18031390 (probable GTP diphosphokinase CRSH, chloroplastic)

Multi-process regulation > Programmed Cell Death (PCD) system (33):
- Ciclev10013943m.g
- Ciclev10013957m.g
- Ciclev10016959m.g
- Ciclev10017858m.g
- Ciclev10033091m.g
- LOC18031856 (metacaspase-4)
- LOC18034009 (metacaspase-1)
- LOC18034016 (metacaspase-1)
- LOC18034025 (metacaspase-1)
- LOC18034038 (metacaspase-1)
- LOC18034125 (cyclin-dependent protein kinase inhibitor SMR2)
- LOC18034612 (cysteine protease XCP1)
- LOC18037184 (protein CPR-5)
- LOC18039208 (MACPF domain-containing protein CAD1)
- LOC18039213 (metacaspase-9)
- LOC18042473 (metacaspase-1)
- LOC18043151 (cysteine protease XCP2)
- LOC18043455 (uncharacterized LOC18043455)
- LOC18044878 (protein LOL1)
- LOC18045178 (GSH-induced LITAF domain protein)
- LOC18045609 (metacaspase-1)
- LOC18047690 (legumain)
- LOC18048313 (uncharacterized LOC18048313)
- LOC18048710 (bax inhibitor 1)
- LOC18048882 (serine/threonine-protein kinase D6PK)
- LOC18049657 (BON1-associated protein 2)
- LOC18049899 (BON1-associated protein 2)
- LOC18051257 (uncharacterized LOC18051257)
- LOC18051603 (MACPF domain-containing protein NSL1)
- LOC18053252 (DNA-binding protein DDB_G0278111)
- LOC18053520 (protein LOL2)
- LOC18053652 (vacuolar-processing enzyme)
- LOC18054382 (vacuolar-processing enzyme)

Multi-process regulation > SnRK1-kinase regulatory system (24):
- LOC18031416 (protein MARD1)
- LOC18032344 (uncharacterized LOC18032344)
- LOC18032566 (sucrose nonfermenting 4-like protein)
- LOC18032855 (uncharacterized LOC18032855)
- LOC18034273 (serine/threonine-protein kinase GRIK2)
- LOC18035418 (SNF1-related protein kinase regulatory subunit beta-3)
- LOC18036189 (uncharacterized LOC18036189)
- LOC18036380 (uncharacterized LOC18036380)
- LOC18036568 (uncharacterized LOC18036568)
- LOC18038032 (SNF1-related protein kinase catalytic subunit alpha KIN10)
- LOC18040445 (sucrose nonfermenting 4-like protein)
- LOC18042505 (uncharacterized LOC18042505)
- LOC18045161 (SNF1-related protein kinase regulatory subunit gamma-1-like)
- LOC18045936 (SNF1-related protein kinase regulatory subunit gamma-1)
- LOC18047169 (uncharacterized LOC18047169)
- LOC18047178 (protein MARD1)
- LOC18048229 (uncharacterized LOC18048229)
- LOC18049756 (uncharacterized LOC18049756)
- LOC18051158 (SNF1-related protein kinase regulatory subunit beta-2)
- LOC18051481 (SNF1-related protein kinase regulatory subunit beta-1)
- LOC18052199 (SNF1-related protein kinase regulatory subunit beta-2)
- LOC18055076 (uncharacterized LOC18055076)
- LOC18055372 (uncharacterized LOC18055372)
- LOC18055507 (protein MARD1)

Multi-process regulation > Rop-GTPase regulatory system (48):
- LOC18038912 (interactor of constitutive active ROPs 2, chloroplastic)
- Ciclev10004016m.g
- LOC18037226 (receptor-like cytosolic serine/threonine-protein kinase RBK1)
- LOC18033502 (CRIB domain-containing protein RIC5)
- LOC18040188 (receptor-like cytosolic serine/threonine-protein kinase RBK2)
- LOC18032314 (receptor-like cytosolic serine/threonine-protein kinase RBK2)
- LOC18051366 (rho GDP-dissociation inhibitor 1)
- LOC18052473 (CRIB domain-containing protein RIC10)
- LOC18039307 (rho GTPase-activating protein 4)
- LOC18050792 (rho GTPase-activating protein 7)
- LOC18048039 (CRIB domain-containing protein RIC8)
- LOC18051507 (rac-like GTP-binding protein RAC2)
- LOC18053403 (rac-like GTP-binding protein RAC13)
- LOC18047022 (rop guanine nucleotide exchange factor 3)
- LOC18041354 (rop guanine nucleotide exchange factor 1)
- LOC18055735 (rho guanine nucleotide exchange factor 8)
- LOC18050985 (rho GDP-dissociation inhibitor 1)
- LOC18035406 (receptor-like serine/threonine-protein kinase NCRK)
- LOC18031563 (uncharacterized LOC18031563)
- LOC18037680 (rac-like GTP-binding protein RHO1)
- LOC18039519 (CRIB domain-containing protein RIC4)
- LOC18054612 (probable receptor-like serine/threonine-protein kinase At5g57670)
- LOC18050289 (rho GDP-dissociation inhibitor 1)
- LOC18039693 (rop guanine nucleotide exchange factor 7)
- LOC18055967 (rac-like GTP-binding protein ARAC7)
- LOC18047797 (rac-like GTP-binding protein ARAC8)
- LOC18042219 (uncharacterized LOC18042219)
- LOC18035135 (rac-like GTP-binding protein RAC1)
- LOC18037126 (uncharacterized LOC18037126)
- LOC18047049 (rho GTPase-activating protein 3)
- Ciclev10023530m.g
- Ciclev10013489m.g
- LOC18044897 (rop guanine nucleotide exchange factor 5)
- LOC18044821 (differentially expressed in FDCP 6 homolog)
- LOC18039885 (guanine nucleotide exchange factor SPIKE 1)
- LOC18050088 (interactor of constitutive active ROPs 1)
- LOC18034643 (rop guanine nucleotide exchange factor 1)
- LOC18056003 (probable receptor-like serine/threonine-protein kinase At5g57670)
- LOC18035439 (interactor of constitutive active ROPs 3)
- LOC18035562 (rho GTPase-activating protein 5)
- LOC18049833 (receptor-like cytosolic serine/threonine-protein kinase RBK2)
- LOC18035430 (uncharacterized LOC18035430)
- LOC18040864 (rho GTPase-activating protein REN1)
- LOC18047876 (rho GTPase-activating protein 2)
- LOC18043559 (uncharacterized LOC18043559)
- LOC18035876 (rop guanine nucleotide exchange factor 12)
- LOC18041714 (rac-like GTP-binding protein 5)
- LOC18040923 (uncharacterized LOC18040923)

Multi-process regulation > phosphatidylinositol and inositol phosphate system (63):
LOC18035485, LOC18039048, LOC18047569, LOC18036362, LOC18037600, LOC18052855, LOC18047672, LOC18052364, LOC18049580, LOC18040256, LOC18042642, LOC18039765, LOC18048860, LOC18033361, LOC18042590, Ciclev10010149m.g, LOC18034675, LOC18053559, LOC18035456, LOC18035717, LOC18047674, LOC18039733, Ciclev10021462m.g, LOC18037309, LOC18051705,
LOC18048865, LOC18044844, LOC18042014, LOC18042143, LOC18036849, LOC18034328, LOC18054727, LOC18038194, LOC18041571, LOC18044208, LOC18049384, LOC18039882, LOC18046633, LOC18037437, LOC18050998, LOC18043017, LOC18049649, LOC18039098, LOC18048381, LOC18040635, LOC18044065, LOC18044207, LOC18035848, LOC18043745, LOC18050609,
LOC18038087, LOC18041745, LOC18041800, LOC18047168, LOC18034706, LOC18043646, LOC18044366, LOC18035199, LOC18039797, LOC18041792, LOC18041634, LOC18042361, LOC18043460

Multi-process regulation > pyrophosphate homeostasis (8):
- LOC18047562 (soluble inorganic pyrophosphatase 1)
- LOC18037472 (soluble inorganic pyrophosphatase)
- LOC18046304 (soluble inorganic pyrophosphatase 1)
- LOC18047561 (soluble inorganic pyrophosphatase 1)
- LOC18036827 (pyrophosphate-energized vacuolar membrane proton pump)
- LOC18039850 (soluble inorganic pyrophosphatase 4)
- LOC18034268 (soluble inorganic pyrophosphatase 6, chloroplastic)
- LOC18055804 (pyrophosphate-energized vacuolar membrane proton pump)

Multi-process regulation > calcium-dependent signalling (101):
- LOC18055489 (probable calcium-binding protein CML21)
- LOC18051715 (calcineurin B-like protein 3)
- LOC18037283 (probable calcium-binding protein CML41)
- LOC18051258 (CBL-interacting serine/threonine-protein kinase 23)
- LOC18044668 (probable calcium-binding protein CML16)
- LOC18032103 (calmodulin-like protein 8)
- LOC18055103 (calcium-dependent protein kinase 33)
- LOC18047571 (calcineurin B-like protein 7)
- Ciclev10024475m.g
- LOC18041224 (probable calcium-binding protein CML44)
- LOC18043252 (CBL-interacting protein kinase 2)
- LOC18054506 (CBL-interacting serine/threonine-protein kinase 24)
- LOC18051662 (calmodulin-like protein 3)
- LOC18046487 (calmodulin-like protein 3)
- LOC18048597 (calcium-dependent protein kinase 10)
- LOC18038960 (calmodulin-7)
- LOC18041219 (CBL-interacting serine/threonine-protein kinase 10)
- Ciclev10004033m.g
- LOC18052327 (calcium-dependent protein kinase 8)
- LOC18036708 (caltractin)
- LOC18045460 (probable calcium-binding protein CML16)
- LOC18055093 (calcium-dependent protein kinase 33)
- LOC18042501 (calcium-dependent protein kinase 11)
- LOC18034341 (calmodulin-like protein 1)
- LOC18031334 (calcium-dependent protein kinase 32)
- LOC18055818 (calmodulin-like protein 7)
- LOC18053741 (CBL-interacting serine/threonine-protein kinase 5)
- LOC18046839 (calcium-dependent protein kinase 24)
- LOC18055412 (calcium-dependent protein kinase 2)
- LOC18033157 (probable calcium-binding protein CML22)
- LOC18040312 (calcium and calcium/calmodulin-dependent serine/threonine-protein kinase)
- LOC18051357 (uncharacterized LOC18051357)
- LOC18040301 (calcium-binding protein CML39)
- LOC18037397 (calcium-dependent protein kinase 28)
- LOC18039610 (CBL-interacting serine/threonine-protein kinase 14)
- LOC18050801 (calcium-dependent protein kinase 34)
- LOC18041223 (probable calcium-binding protein CML44)
- LOC18051356 (uncharacterized LOC18051356)
- LOC18031987 (probable calcium-binding protein CML36)
- LOC18049390 (calcineurin B-like protein 1)
- LOC18050906 (calmodulin-7)
- LOC18051483 (CBL-interacting protein kinase 32)
- LOC18048022 (putative calcium-binding protein CML19)
- LOC18033709 (calcium-dependent protein kinase 26)
- LOC18039633 (CBL-interacting protein kinase 2)
- LOC18040988 (calcium-dependent protein kinase 29)
- LOC18038077 (calcium-dependent protein kinase 13)
- LOC18054258 (CBL-interacting serine/threonine-protein kinase 6)
- LOC18035511 (uncharacterized LOC18035511)
- LOC18050090 (probable calcium-binding protein CML15)
- LOC18055091 (calcium-dependent protein kinase 33)
- LOC18055090 (calcium-dependent protein kinase 33)
- LOC18045093 (uncharacterized LOC18045093)
- LOC18038290 (probable calcium-binding protein CML45)
- LOC18048851 (calcium-dependent protein kinase 1)
- LOC18041120 (CBL-interacting serine/threonine-protein kinase 8)
- LOC18042242 (probable calcium-binding protein CML29)
- LOC18055465 (calcineurin B-like protein 3)
- LOC18038286 (calcium-binding allergen Bet v 3)
- LOC18037809 (CBL-interacting serine/threonine-protein kinase 25)
- LOC18048003 (calmodulin)
- Ciclev10010666m.g
- LOC18051242 (CBL-interacting serine/threonine-protein kinase 20)
- LOC18055087 (calcium-dependent protein kinase 33)
- LOC18049059 (probable calcium-binding protein CML23)
- LOC18051355 (uncharacterized LOC18051355)
- LOC18039805 (calcium-binding allergen Ole e 8)
- LOC18031654 (CBL-interacting serine/threonine-protein kinase 1)
- LOC18040380 (uncharacterized LOC18040380)
- LOC18041809 (uncharacterized LOC18041809)
- LOC18055088 (calcium-dependent protein kinase 33)
- LOC18042709 (probable calcium-binding protein CML11)
- LOC18046330 (calcineurin B-like protein 7)
- LOC18038959 (calmodulin-7)
- LOC18039402 (polcalcin Nic t 1)
- LOC18040655 (calmodulin-like protein 8)
- LOC18055098 (calcium-dependent protein kinase 33)
- LOC18041613 (calmodulin-like protein 11)
- LOC18055102 (calcium-dependent protein kinase 33)
- LOC18038463 (calcium-dependent protein kinase 20)
- LOC18055089 (calcium-dependent protein kinase 33)
- LOC18036122 (calcium-dependent protein kinase SK5)
- LOC18031185 (CBL-interacting serine/threonine-protein kinase 4)
- LOC18056093 (probable calcium-binding protein CML27)
- LOC18052971 (calcium-binding protein CML38)
- LOC18038964 (calcium-dependent protein kinase 26)
- Ciclev10010376m.g
- LOC18051243 (CBL-interacting serine/threonine-protein kinase 12)
- LOC18051912 (calcium-dependent protein kinase 1)
- LOC18034855 (calmodulin-like protein 1)
- LOC18046692 (CBL-interacting serine/threonine-protein kinase 9)
- LOC18037792 (calcineurin B-like protein 10)
- LOC18033558 (probable calcium-binding protein CML49)
- LOC18041445 (CBL-interacting serine/threonine-protein kinase 11)
- LOC18035150 (probable calcium-binding protein CML48)
- LOC18055473 (calcineurin B-like protein 10)
- LOC18050047 (probable calcium-binding protein CML15)
- LOC18050652 (calcium-dependent protein kinase 21)
- LOC18045784 (probable calcium-binding protein CML47)
- Ciclev10030375m.g
- Ciclev10023916m.g

Multi-process regulation > PEB protein-dependent signalling (8):
LOC18032507, LOC18034792, LOC18037948, LOC18038632, LOC18039253, LOC18039584, LOC18052426, LOC18056129

Multi-process regulation > G-protein-dependent signalling (12):
LOC18031928, LOC18033219, LOC18034070, LOC18034254, LOC18034651, LOC18035123, LOC18037087, LOC18041103, LOC18044539, LOC18047999, LOC18055552, LOC18055905

Identifier: 27
Child terms with annotated genes: Multi-process regulation > circadian clock system (30); Multi-process regulation > TOR (Target Of Rapamycin) signalling (8); Multi-process regulation > UPR (Unfolded Protein Response) signalling (14); Multi-process regulation > RAM (Regulation of Ace2 and Morphogenesis) signalling (13); Multi-process regulation > ppGpp (hyperphosphorylated guanylate) signalling (3); Multi-process regulation > Programmed Cell Death (PCD) system (33); Multi-process regulation > SnRK1-kinase regulatory system (24); Multi-process regulation > Rop-GTPase regulatory system (48); Multi-process regulation > phosphatidylinositol and inositol phosphate system (63); Multi-process regulation > pyrophosphate homeostasis (8); Multi-process regulation > calcium-dependent signalling (101); Multi-process regulation > PEB protein-dependent signalling (8); Multi-process regulation > G-protein-dependent signalling (12)
